16bestgem Dictyota dichotoma MALE: L-valine biosynthesis
Organism: Dictyota dichotoma
4 reactions and 9 genes.

1. (S)-2-acetolactate pyruvate-lyase (carboxylating) (ACETOLACTSYN-RXN)
   H+ + 2 pyruvate → CO2 + (S)-2-acetolactate  (cytosol)
   Genes: (D_dichotoma_M_contig628_17181_1) or (D_dichotoma_M_contig2075_6708_1) or (D_dichotoma_M_contig1390_2895_1)

2. (R)-2,3-Dihydroxy-3-methylbutanoate:NADP+ oxidoreductase (isomerizing) (ACETOLACTREDUCTOISOM-RXN)
   (S)-2-acetolactate + NADPH + H+ → (2R)-2,3-dihydroxy-3-methylbutanoate + NADP+  (cytosol)
   Genes: (D_dichotoma_M_contig338_11536_1) or (D_dichotoma_M_contig56_16342_1)

3. (R)-2,3-Dihydroxy-3-methylbutanoate hydro-lyase (DIHYDROXYISOVALDEHYDRAT-RXN)
   (2R)-2,3-dihydroxy-3-methylbutanoate → 3-methyl-2-oxobutanoate + H2O  (cytosol)
   Genes: D_dichotoma_M_contig364_12233_1

4. L-Valine:2-oxoglutarate aminotransferase (BRANCHED-CHAINAMINOTRANSFERVAL-RXN)
   L-valine + 2-oxoglutarate ⇌ L-glutamate + 3-methyl-2-oxobutanoate  (cytosol)
   Genes: (D_dichotoma_M_contig570_16482_1) or (D_dichotoma_M_contig12_1612_1) or (D_dichotoma_M_contig131_2392_1)

Genes: D_dichotoma_M_contig338_11536_1, D_dichotoma_M_contig56_16342_1, D_dichotoma_M_contig628_17181_1, D_dichotoma_M_contig2075_6708_1, D_dichotoma_M_contig1390_2895_1, D_dichotoma_M_contig570_16482_1, D_dichotoma_M_contig12_1612_1, D_dichotoma_M_contig131_2392_1, D_dichotoma_M_contig364_12233_1